Betaine biosynthesis via choline pathway in Ciona intestinalis

Class: Amine and polyamine biosynthesis. Proteins placed by automatic annotation (unreviewed entries).

Sub-pathway: betaine aldehyde from choline (cytochrome c reductase route)
Step 1 of 1: choline dehydrogenase (EC 1.1.99.1). Genes: LOC100183857 (A0A1W2WLM4)
  choline + A = betaine aldehyde + AH2 [RHEA:17433]
